Neutrophil degranulation

Organism: Caenorhabditis elegans
Source: Reactome R-CEL-6798695; GO: neutrophil degranulation (GO:0043312)

Inferred computationally, by protein orthology, from the curated human pathway; names of forms and residue numbers follow that pathway's proteins.

References, PMID: 23650620, 8692836, 1378856, 17627888, 20338884

Part of: Innate Immune System

Steps (the source gives no order):

1. Exocytosis of ficolin-rich granule membrane proteins
Reaction: Ficolin-rich granule membrane proteins [ficolin-1-rich granule membrane] => Ficolin-rich granule membrane proteins [plasma membrane]
Where:
  Ficolin-rich granule membrane proteins = any of AP2A2(1-939) (apa-2), ida-1, lyst-1, Homologues of SLC2A3, copb-1, vha-20, Homologues of ADAM8, Homologues of ATP6V0C, pcp-5, Homologues of LAMP2, Homologues of LAMP1, ARL8A (arl-8), aagr-2, ATAD3B (atad-3), unc-32(1-837), cfh-1, cdh-4, tbc-10(1-446), ina-1, srp-3, dli-1, cyk-1, ubr-4, ENPP4 (C01B10.9), Homologues of EMR3(22-652), C16orf62 (F26G1.1), gex-3, pat-3, Homologues of SLC11A1, Homologues of NFASC, Homologues of TCIRG1, jac-1, Homologues of SERPINB10, Homologues of SERPINB12, Homologues of LGALS3, RAC1 (ced-10), RHOA (rho-1), dlc-1
  Homologues of SLC2A3 = any of fdgt-2, SLC2A3 (C35A11.4), SLC2A3 (R09B5.11), SLC2A3 (fdgt-1), SLC2A3 (Y37A1A.3), SLC2A3 (C03B1.7), SLC2A3 (F13B12.2), SLC2A3 (F53H8.3), SLC2A3 (K09C4.5), SLC2A3 (K09C4.4), SLC2A3 (K09C4.1), slcf-2, SLC2A3 (ZK829.9), SLC2A3 (F11D5.7), SLC2A3 (C03B1.13), SLC2A3 (F48E3.2), SLC2A3 (F11D5.5), SLC2A3 (Y61A9LA.1), SLC2A3 (Y39B6A.41), SLC2A3 (Y39E4B.5), SLC2A3 (K08H10.6), SLC2A3 (K08F9.1)
  Homologues of ADAM8 = any of ADAM8 (F27D9.13), ADAM8 (adm-2), unc-71, ADAM8 (F27D9.7), ADAM8 (tag-275)
  Homologues of ATP6V0C = any of vha-2
  Homologues of LAMP2 = any of lmp-1, lmp-2
  Homologues of LAMP1 = any of lmp-1, lmp-2
  Homologues of EMR3(22-652) = any of lat-2, lat-1, mth-2, mth-1
  Homologues of SLC11A1 = any of smf-2, smf-1, smf-3
  Homologues of NFASC = any of sax-3, sax-7
  Homologues of TCIRG1 = any of vha-7, vha-5, vha-6, unc-32(1-830)
  Homologues of SERPINB10 = any of srp-7, srp-3, srp-1, srp-6, srp-2, SERPINB10 (F44G3.7), SERPINB10 (C28G1.2), srp-8, SERPINB10 (F15D3.4)
  Homologues of SERPINB12 = any of srp-7, srp-3, srp-1, srp-6, srp-2, SERPINB12 (F44G3.7), SERPINB12 (C28G1.2), srp-8, SERPINB12 (F15D3.4)
  Homologues of LGALS3 = any of LGALS3 (F40H6.5), LGALS3 (C53D6.7), Q20256, pqn-84
References, PMID: 23650620, 19741154

2. Exocytosis of azurophil granule membrane proteins
Reaction: Azurophil granule membrane proteins [azurophil granule membrane] => Azurophil granule membrane proteins [plasma membrane]
Where:
  Azurophil granule membrane proteins = any of MANBA (C33G3.4), BRI3 (F11G11.5), Homologues of LAMP1, Homologues of LAMP2, tsp-7, Homologues of CMTM6, rme-8, dnj-14, ostb-1, scl-27, Homologues of ABCA13, MAGT1 (ZK686.3), nduc-2, aph-2, Homologues of SLCO4C1, Homologues of PSEN1(1-298), Homologues of PSEN1(1-467), Homologues of PSEN1(299-467), pcp-5, spp-10(17-524), acp-1, RAB3D (rab-3), rabr-2, rab-5, sft-4, sng-1, snap-29, tmyb-1, Homologues of ATP6V0C, vpr-1, chat-1, rab-37(2-220), Homologues of VAMP8, mec-2, tat-1, ARL8A (arl-8), Homologues of RAP1B, Homologues of CD68
  Homologues of CMTM6 = any of CMTM6 (K09G1.1), CMTM6 (F28H1.4), CMTM6 (F47B3.3), CMTM6 (C42D8.1), CMTM6 (K04G2.9), CMTM6 (F58D5.2)
  Homologues of ABCA13 = any of ABCA13 (ced-7), abt-2, abt-4, abt-5
  Homologues of SLCO4C1 = any of SLCO4C1 (Y32F6B.1), SLCO4C1 (F47E1.2), SLCO4C1 (F47E1.4), SLCO4C1 (Y70G10A.3), SLCO4C1 (F53B1.8), SLCO4C1 (K02G10.5)
  Homologues of PSEN1(1-298) = any of hop-1, sel-12(1-298), spe-4
  Homologues of PSEN1(1-467) = any of hop-1, sel-12(1-467), spe-4
  Homologues of PSEN1(299-467) = any of hop-1, sel-12(299-467), spe-4
  Homologues of VAMP8 = any of snb-7, snb-1, snb-5, snb-2, snb-6
  Homologues of RAP1B = any of RAP1B (rap-1), RAP1B (ZK669.5)
  Homologues of CD68 = any of lmp-1, lmp-2
References, PMID: 8381838, 8692836, 9446668, 4238555, 2480351, 12183052, 8203473

3. Exocytosis of secretory granule membrane proteins
Reaction: Secretory granule membrane proteins [secretory granule membrane] => Secretory granule membrane proteins [plasma membrane]
Where:
  Secretory granule membrane proteins = any of AP2A2(1-939) (apa-2), Homologues of SLC2A3, frm-8, copb-1, alh-4, Homologues of ABCA13, Homologues of FABP5, rme-8, ATAD3B (atad-3), unc-32(1-837), cfh-1, ina-1, srp-3, dli-1, cyk-1, Homologues of EMR3(22-652), gex-3, Homologues of SERPINB10, Homologues of CD97(21-835), Homologues of LGALS3, npr-32(1-350), pes-7, RAC1 (ced-10), RAB10 (rab-10), RAB18 (rab-18), RAB3A (rab-3), rab-5, Homologues of RAB6A, rab-7, RHOF (rho-1), RHOA (rho-1), Homologues of MME, ANPEP (anp-1), PTPRC (ptp-3)
  Homologues of FABP5 = any of FABP5 (lbp-6), FABP5 (lbp-5), lbp-7, lbp-8, FABP5 (lbp-9)
  Homologues of CD97(21-835) = any of lat-2, lat-1, mth-2, mth-1
  Homologues of RAB6A = any of RAB6A (rab-6.1), RAB6A (rab-6.2)
  Homologues of MME = any of nep-12, MME (F41C6.4), nep-5
References, PMID: 8381838, 8376598, 23650620, 14613775

4. Exocytosis of secretory granule lumen proteins
Reaction: Secretory granule lumen proteins [secretory granule lumen] => Secretory granule lumen proteins [extracellular region]
Where:
  Secretory granule lumen proteins = any of Homologues of PFKL, agl-1, rpn-8, rpn-7, rpn-3, rpn-1, PSMD14 (rpn-11), rpn-9, rpn-5, rpn-6.1, PSMC2 (rpt-1), PSMC3 (rpt-5), SRP14 (F25G6.8), VCP (cdc-48.2), IDH1 (idh-1), gex-2, deb-1, PDXK (pdxk-1), cct-8, gdi-1, spv-1, IMPDH1 (T22D1.3), arp-1, Homologues of ARPC5, aprt-1, ampd-1, cku-70, cku-80, DDX3X (laf-1), atg-7, amph-1, Homologues of CAB39, kin-10, CAT (ctl-3), cpl-1, cand-1, cyn-1, Homologues of CRISPLD2, CDA (cdd-2), Homologues of PKM, DBNL (F35A5.8), dylt-1, eel-1, EEF1A1 (eef-1A.1), EEF2 (eef-2), Homologues of ALDOC, ALDOC (aldo-1)(2-364), gsnl-1, GMFG (Y50D7A.10), pgm-2, gpi-1, GSTP1 (gst-1), Homologues of GYG1, HSPA6 (CELE_F44E5.4), HSP90AB1 (hsp-90), HSP90AA1 (hsp-90), Homologues of HK3, hmg-1.1(2-215), PNP (pnp-1), pbs-2, MAPK14 (pmk-1), pas-2, pas-5, Homologues of NME2, DERA (F09E5.3), Homologues of EPX, mif-1, OSTF1 (Y106G6H.14), Homologues of SERPINB1, Homologues of ARHGAP9, ROCK1 (let-502), FGR (src-1)
  Homologues of PFKL = any of PFKL (pfk-1.2), PFKL (pfk-1.1)
  Homologues of ARPC5 = any of arx-7, ARPC5 (C46H11.3)
  Homologues of CAB39 = any of mop-25.2, mop-25.1, mop-25.3
  Homologues of CRISPLD2 = any of vap-2, scl-3, scl-15, scl-19, scl-20, scl-6, scl-7, scl-8, scl-5, scl-2, scl-1, scl-10, scl-18, vap-1, scl-14, scl-11, scl-9, scl-17, scl-12, scl-13
  Homologues of PKM = any of pyk-1, pyk-2
  Homologues of ALDOC = any of ALDOC (aldo-2)(2-364), ALDOC (aldo-1)(2-364)
  Homologues of GYG1 = any of GYG1 (T10B10.8), GYG1 (gyg-1), gyg-2
  Homologues of HK3 = any of hxk-1, hxk-3, hxk-2
  Homologues of NME2 = any of NME2 (Y48G8AL.15)(2-152), NME2 (ndk-1)
  Homologues of EPX = any of EPX (pxn-2), EPX (skpo-3), EPX (skpo-2), EPX (pxn-1), EPX (skpo-1), EPX (mlt-7)
  Homologues of SERPINB1 = any of srp-7, srp-3, srp-1, srp-6, srp-2, SERPINB1 (F44G3.7), SERPINB1 (C28G1.2), srp-8, SERPINB1 (F15D3.4)
  Homologues of ARHGAP9 = any of pac-1, tag-325(1-750)
References, PMID: 8381838, 8376598, 23650620, 14613775

5. Exocytosis of ficolin-rich granule lumen proteins
Reaction: Ficolin-rich granule lumen proteins [ficolin-1-rich granule lumen] => Ficolin-rich granule lumen proteins [extracellular region]
Where:
  Ficolin-rich granule lumen proteins = any of VCP (cdc-48.2), SRP14 (F25G6.8), PSMC3 (rpt-5), PSMC2 (rpt-1), rpn-6.1, rpn-5, rpn-9, PSMD14 (rpn-11), rpn-1, rpn-3, rpn-7, rpn-8, agl-1, Homologues of PFKL, asah-1, YPEL5 (B0546.3), Homologues of MMP9, QPCT (H27A22.1), deb-1, IDH1 (idh-1), CANT1 (apy-1), Homologues of TIMP2, iglr-2, ILF2 (R11H6.5), imb-1, Homologues of JUP, cct-8, MAPK1 (mpk-1), IMPDH1 (T22D1.3), GUSB (Y105E8B.9), Homologues of GLB1, Homologues of ACLY, sul-3, ACTR2 (arx-2), arp-11, arp-1, Homologues of ARPC5, dpf-5, ampd-1, cku-70, DDX3X (laf-1), atg-7, amph-1, Homologues of CAPN1, Homologues of CAB39, Homologues of CALML5, kin-10, CAT (ctl-3), cpr-9, asp-4, cpl-1, cpz-1, CDK13 (cdk-12), cand-1, cyn-1, cpi-2, Homologues of CRISPLD2, CDA (cdd-2), Homologues of PKM, DBNL (F35A5.8), dylt-1, eel-1, KCMF1 (kcmf-1), EEF1A1 (eef-1A.1), EEF2 (eef-2), Homologues of FTH1, Homologues of FGL2, Homologues of ALDOC, ALDOC (aldo-1)(2-364), gsnl-1, GMFG (Y50D7A.10), pgm-1, pgm-2, gpi-1, GSTP1 (gst-1), Homologues of GYG1, hsp-1, HSPA6 (CELE_F44E5.4), HSP90AB1 (hsp-90), HSP90AA1 (hsp-90), Homologues of HK3, hmg-1.1(2-215), PNP (pnp-1), LTA4H (ltah-1.1), pbs-2, MAPK14 (pmk-1), pas-2, pas-5, Homologues of NME2, DERA (F09E5.3), cubn-1, mif-1, OSTF1 (Y106G6H.14)
  Homologues of MMP9 = any of MMP9 (Y50D7A.13), MMP9 (zmp-3), MMP9 (zmp-5), MMP9 (zmp-2)
  Homologues of TIMP2 = any of TIMP2 (cri-2), TIMP2 (timp-1)
  Homologues of JUP = any of hmp-2, wrm-1, bar-1
  Homologues of GLB1 = any of bgal-2, bgal-1
  Homologues of ACLY = any of ACLY (acly-1), acly-2
  Homologues of CAPN1 = any of clp-1, clp-4, clp-7, clp-6, clp-3
  Homologues of CALML5 = any of CALML5 (T27C10.9), A0A2C9C3L3, CALML5 (K03A1.4), CALML5 (cmd-1), CALML5 (Y73C8B.5)
  Homologues of FTH1 = any of FTH1 (ftn-1), FTH1 (ftn-2)
  Homologues of FGL2 = any of ensh-1, FGL2 (T15B7.1)
References, PMID: 23650620, 19741154

6. Exocytosis of specific granule membrane proteins
Reaction: Specific granule membrane proteins [specific granule membrane] => Specific granule membrane proteins [plasma membrane]
Where:
  Specific granule membrane proteins = any of acl-2, unc-101(2-423), alh-4, tat-1, ATP8B4 (tat-2), ina-1, MS4A3 (Y66D12A.24), Homologues of CD59, chat-1, Homologues of DEGS1, pld-1, chtl-1, Homologues of CLEC12A, dep-1, mboa-2, ADAM10 (sup-17), Homologues of ADAM8, mec-2, Homologues of SLC27A2, Homologues of SLC2A5, Homologues of GPR84, Homologues of GPR97, hpo-28, gck-4, MLEC (F44E2.10), Homologues of CHRNB4, rab-37(2-220), Homologues of RAP2B, Homologues of TSPAN14, Homologues of TMBIM1, Homologues of VAMP8, vha-14, Homologues of SLC2A3, lmtr-2, lmtr-3, tmyb-1, rabr-2, Homologues of SLCO4C1, dnj-14, Homologues of CMTM6, ubr-4, pat-3, Homologues of CD53, Homologues of MMP25, RAP1A (rap-1), scm-1, ric-4, Homologues of SNAP25, pat-2
  Homologues of CD59 = any of nssp-38, CD59 (ZK757.10), CD59 (C15H9.11)
  Homologues of DEGS1 = any of ttm-5, DEGS1 (F33D4.4)
  Homologues of CLEC12A = any of CLEC12A (C25G4.17), clec-185(1-265)
  Homologues of SLC27A2 = any of acs-22(1-620), acs-20(1-620)
  Homologues of SLC2A5 = any of fdgt-2, SLC2A5 (C35A11.4), SLC2A5 (R09B5.11), SLC2A5 (fdgt-1), SLC2A5 (Y37A1A.3), SLC2A5 (C03B1.7), SLC2A5 (F13B12.2), SLC2A5 (F53H8.3), SLC2A5 (K09C4.5), SLC2A5 (K09C4.4), SLC2A5 (K09C4.1), slcf-2, SLC2A5 (ZK829.9), SLC2A5 (F11D5.7), SLC2A5 (C03B1.13), SLC2A5 (F48E3.2), SLC2A5 (F11D5.5), SLC2A5 (Y61A9LA.1), SLC2A5 (Y39B6A.41), SLC2A5 (Y39E4B.5), SLC2A5 (K08H10.6), SLC2A5 (K08F9.1)
  Homologues of GPR84 = any of npr-21(1-396), GPR84 (AH9.4), npr-27(1-396), GPR84 (ZC266.1), npr-14(1-396)
  Homologues of GPR97 = any of lat-2, lat-1, mth-2, mth-1
  Homologues of CHRNB4 = any of acr-12(22-498), lgc-27(22-498), lgc-22(22-498), unc-29(22-498), acr-2, lgc-20(22-498), unc-38(22-498), acr-8, lev-1, acr-3, lgc-21(22-498), lev-8, acr-6, unc-63(22-498)
  Homologues of RAP2B = any of rap-3, rap-2, RAP2B (D1081.4)
  Homologues of TSPAN14 = any of tsp-19, tsp-12
  Homologues of TMBIM1 = any of tag-120, xbx-6, TMBIM1 (Y42H9AR.2)
  Homologues of CD53 = any of tsp-6, tsp-18
  Homologues of MMP25 = any of MMP25 (Y50D7A.13), MMP25 (zmp-3), MMP25 (zmp-5), MMP25 (zmp-2)
  Homologues of SNAP25 = any of ric-4 {S-palmitoyl-L-cysteine at 85, S-palmitoyl-L-cysteine at 88, S-palmitoyl-L-cysteine at 90, S-palmitoyl-L-cysteine at 92}, aex-4
  aex-4: with S-palmitoyl-L-cysteine at 85, S-palmitoyl-L-cysteine at 88, S-palmitoyl-L-cysteine at 90, S-palmitoyl-L-cysteine at 92
References, PMID: 23650620, 4106490, 8123855, 9160655, 2480351

7. Exocytosis of tertiary granule lumen proteins
Reaction: Tertiary granule lumen proteins [tertiary granule lumen] => Tertiary granule lumen proteins [extracellular region]
Where:
  Tertiary granule lumen proteins = any of gex-2, IDH1 (idh-1), QPCT (H27A22.1), GOLGA7 (Y57G11C.33), Homologues of MMP9, nemt-1, YPEL5 (B0546.3), asah-1, QSOX1 (T10H10.2), CANT1 (apy-1), ptp-2, Homologues of OLFM4, Homologues of TIMP2, Homologues of MMP8, iglr-2, ILF2 (R11H6.5), Homologues of CRISP3, CFP (T21B6.3), Homologues of CHIT1, spc-1, asp-4, cpl-1, cpi-2, CDA (cdd-2), DBNL (F35A5.8), Homologues of FTH1, Homologues of ALDOC, ALDOC (aldo-1)(2-364), pgm-1, LTA4H (ltah-1.1), cubn-1
  Homologues of OLFM4 = any of cof-2, unc-122, OLFM4 (F07A5.4)
  Homologues of MMP8 = any of MMP8 (Y50D7A.13), MMP8 (zmp-3), MMP8 (zmp-5), MMP8 (zmp-2)
  Homologues of CRISP3 = any of scl-23, lon-1, CRISP3 (C07A4.2), CRISP3 (C07A4.3), CRISP3 (D2062.1), CRISP3 (F58E2.5), scl-21
  Homologues of CHIT1 = any of CHIT1 (cht-1), cht-3, cht-4
References, PMID: 23650620, 7535822, 14613775

8. Exocytosis of specific granule lumen proteins
Reaction: Specific granule lumen proteins [specific granule lumen] => Specific granule lumen proteins [extracellular region]
Where:
  Specific granule lumen proteins = any of spc-1, SLPI (C08G9.2), Homologues of JUP, Homologues of CHIT1, Homologues of CHI3L1, CFP (T21B6.3), Homologues of CRISP3, ced-5, rabr-2, erp-44.1, imb-1, ILF2 (R11H6.5), iglr-2, Homologues of MMP8, Homologues of TIMP2, Homologues of OLFM4, ptp-2, PDXK (pdxk-1), aex-6, CANT1 (apy-1), QSOX1 (T10H10.2), tli-1, deb-1, gex-2, QPCT (H27A22.1), FRK (src-2), BPI (ZC513.2), argn-1, asp-4, cpz-1
  Homologues of CHI3L1 = any of CHI3L1 (cht-1), cht-3, cht-4
References, PMID: 23650620, 4106490, 8123855, 9160655, 2480351

9. Exocytosis of azurophil granule lumen proteins
Reaction: Azurophil granule lumen proteins [azurophil granule lumen] => Azurophil granule lumen proteins [extracellular region]
Where:
  Azurophil granule lumen proteins = any of prdx-6, rpn-2, ACTR2 (arx-2), cas-1, FUCA1 (W03G11.3), FUCA2 (W03G11.3), nex-3, argn-1, sul-3, AGA (R04B3.2), Homologues of ACLY, BPI (ZC513.2), Homologues of GLB1, GUSB (Y105E8B.9), hex-1, Homologues of CTSA(29-326), Homologues of CTSA(327-480), mlt-8, DYNC1H1 (dhc-1), dnj-7, heh-1, Homologues of FABP5, Homologues of FTL, FRK (src-2), pygl-1, IMPDH1 (T22D1.3), istr-1, aman-1, spv-1, MAPK1 (mpk-1), Homologues of MPO (165-278), Homologues of MPO (279-745), CYB5R3(2-301) (hpo-19), NAPRT1 (nprt-1), PA2G4 (W08E12.7), pges-2, PRKCD(1-329) (tpa-1), PRKCD(330-676) (tpa-1), aex-1, gdi-1, rnst-2, Homologues of SERPINB3, cct-2, cct-8, trpp-1, TUBB4B (tbb-4), Homologues of TUBB, Homologues of TTR, tli-1, VCP (cdc-48.2), arp-11
  Homologues of CTSA(29-326) = any of CTSA(29-326) (Y16B4A.2), ctsa-4.2(29-326), ctsa-3.2(29-326), ctsa-1.2(29-326), ctsa-1.1(29-326), ctsa-2
  Homologues of CTSA(327-480) = any of CTSA(327-480) (Y16B4A.2), ctsa-4.2(327-480), ctsa-3.2(327-480), ctsa-1.2(327-480), ctsa-1.1(327-480), ctsa-2
  Homologues of FTL = any of FTL (ftn-1), FTL (ftn-2)
  pygl-1: with N6-pyridoxal phosphate-L-lysine at 681
  Homologues of MPO (165-278) = any of MPO (165-278) (pxn-2), MPO (165-278) (skpo-3), MPO (165-278) (skpo-2), MPO (165-278) (pxn-1), MPO (165-278) (skpo-1), MPO (165-278) (mlt-7)
  Homologues of MPO (279-745) = any of MPO (279-745) (pxn-2), MPO (279-745) (skpo-3), MPO (279-745) (skpo-2), MPO (279-745) (pxn-1), MPO (279-745) (skpo-1), MPO (279-745) (mlt-7)
  Homologues of SERPINB3 = any of srp-7, srp-3, srp-1, srp-6, srp-2, SERPINB3 (F44G3.7), SERPINB3 (C28G1.2), srp-8, SERPINB3 (F15D3.4)
  Homologues of TUBB = any of tbb-6, tbb-1, TUBB (tbb-4), TUBB (tbb-2), ben-1
  Homologues of TTR = any of TTR (ZK697.8), TTR (R09H10.3)
References, PMID: 8381838, 23066164, 8692836, 9446668, 4238555, 2480351, 12183052, 8203473

10. Exocytosis of tertiary granule membrane proteins
Reaction: Tertiary granule membrane proteins [tertiary granule membrane] => Tertiary granule membrane proteins [plasma membrane]
Where:
  Tertiary granule membrane proteins = any of copb-1, vha-20, frm-8, Homologues of SLC2A3, NRAS (let-60), lmtr-2, lmtr-3, lyst-1, rab-14, CYSTM1 (F13H10.6), Homologues of VAMP8, Homologues of TSPAN14, Homologues of RAP2B, Homologues of CHRNB4, ina-1, Homologues of GPR84, mec-2, Homologues of ADAM8, ADAM10 (sup-17), Homologues of CLEC12A, pld-1, Homologues of CD59, ATP8B4 (tat-2), Homologues of ATP6V0C, aagr-2, srp-3, ubr-4, pat-3, Homologues of SLC11A1, Homologues of CD53, rap-2, ric-4, Homologues of SNAP25, dlc-1
References, PMID: 23650620, 7535822, 14613775

Participating genes (427): A0A2C9C3L3, AH9.4, B0546.3, C01B10.9, C03B1.13, C03B1.7, C07A4.2, C07A4.3, C08G9.2, C15H9.11, C25G4.17, C28G1.2, C33G3.4, C35A11.4, C42D8.1, C46H11.3, C53D6.7, CELE_F44E5.4, D1081.4, D2062.1, F07A5.4, F09E5.3, F11D5.5, F11D5.7, F11G11.5, F13B12.2, F13H10.6, F15D3.4, F25G6.8, F26G1.1, F27D9.13, F27D9.7, F28H1.4, F33D4.4, F35A5.8, F40H6.5, F41C6.4, F44E2.10, F44G3.7, F47B3.3, F47E1.2, F47E1.4, F48E3.2, F53B1.8, F53H8.3, F58D5.2, F58E2.5, H27A22.1, K02G10.5, K03A1.4, K04G2.9, K08F9.1, K08H10.6, K09C4.1, K09C4.4, K09C4.5, K09G1.1, Q20256, R04B3.2, R09B5.11, R09H10.3, R11H6.5, T10B10.8, T10H10.2, T15B7.1, T21B6.3, T22D1.3, T27C10.9, W03G11.3, W08E12.7, Y105E8B.9, Y106G6H.14, Y16B4A.2, Y32F6B.1, Y37A1A.3, Y39B6A.41, Y39E4B.5, Y42H9AR.2, Y48G8AL.15, Y50D7A.10, Y50D7A.13, Y57G11C.33, Y61A9LA.1, Y66D12A.24, Y70G10A.3, Y73C8B.5, ZC266.1, ZC513.2, ZK669.5, ZK686.3, ZK697.8, ZK757.10, ZK829.9, aagr-2, abt-2, abt-4, abt-5, acl-2, acly-1, acly-2, acp-1, acr-12, acr-2, acr-3, acr-6, acr-8, acs-20, acs-22, adm-2, aex-1, aex-4, aex-6, agl-1, aldo-1, aldo-2, alh-4, aman-1, ampd-1, amph-1, anp-1, apa-2, aph-2, aprt-1, apy-1, argn-1, arl-8, arp-1, arp-11, arx-2, arx-7, asah-1, asp-4, atad-3, atg-7, bar-1, ben-1, bgal-1, bgal-2, cand-1, cas-1, cct-2, cct-8, cdc-48.2, cdd-2, cdh-4, cdk-12, ced-10, ced-5, ced-7, cfh-1, chat-1, cht-1, cht-3, cht-4, chtl-1, cku-70, cku-80, clec-185, clp-1, clp-3, clp-4, clp-6, clp-7, cmd-1, cof-2, copb-1, cpi-2, cpl-1, cpr-9, cpz-1, cri-2, ctl-3, ctsa-1.1, ctsa-1.2, ctsa-2, ctsa-3.2, ctsa-4.2, cubn-1, cyk-1, cyn-1, deb-1, dep-1, dhc-1, dlc-1, dli-1, dnj-14, dnj-7, dpf-5, dylt-1, eef-1A.1, eef-2, eel-1, ensh-1, erp-44.1, fdgt-1, fdgt-2, frm-8, ftn-1, ftn-2, gck-4, gdi-1, gex-2, gex-3, gpi-1, gsnl-1, gst-1, gyg-1, gyg-2, heh-1, hex-1, hmg-1.1, hmp-2, hop-1, hpo-19, hpo-28, hsp-1, hsp-90, hxk-1, hxk-2, hxk-3, ida-1, idh-1, iglr-2, imb-1, ina-1, istr-1, jac-1, kcmf-1, kin-10, laf-1, lat-1, lat-2, lbp-5, lbp-6, lbp-7, lbp-8, lbp-9, let-502, let-60, lev-1, lev-8, lgc-20, lgc-21, lgc-22, lgc-27, lmp-1, lmp-2, lmtr-2, lmtr-3, lon-1, ltah-1.1, lyst-1, mboa-2, mec-2, mif-1, mlt-7, mlt-8, mop-25.1, mop-25.2, mop-25.3, mpk-1, mth-1, mth-2, ndk-1, nduc-2, nemt-1, nep-12, nep-5, nex-3, npr-14, npr-21, npr-27, npr-32, nprt-1, nssp-38, ostb-1, pac-1, pas-2, pas-5, pat-2, pat-3, pbs-2, pcp-5, pdxk-1, pes-7, pfk-1.1, pfk-1.2, pges-2, pgm-1, pgm-2, pld-1, pmk-1, pnp-1, pqn-84, prdx-6, ptp-2, ptp-3, pxn-1, pxn-2, pygl-1, pyk-1, pyk-2, rab-10, rab-14, rab-18, rab-3, rab-37, rab-5, rab-6.1, rab-6.2, rab-7, rabr-2, rap-1, rap-2, rap-3, rho-1, ric-4, rme-8, rnst-2, rpn-1, rpn-11, rpn-2, rpn-3, rpn-5, rpn-6.1, rpn-7, rpn-8, rpn-9, rpt-1, rpt-5, sax-3, sax-7, scl-1, scl-10, scl-11, scl-12, scl-13, scl-14, scl-15, scl-17, scl-18, scl-19, scl-2, scl-20, scl-21, scl-23, scl-27, scl-3, scl-5, scl-6, scl-7, scl-8, scl-9, scm-1, sel-12, sft-4, skpo-1, skpo-2, skpo-3, slcf-2, smf-1, smf-2, smf-3, snap-29, snb-1, snb-2, snb-5, snb-6, snb-7, sng-1, spc-1, spe-4, spp-10, spv-1, src-1, src-2, srp-1, srp-2, srp-3, srp-6, srp-7, srp-8, sul-3, sup-17, tag-120, tag-275, tag-325, tat-1, tat-2, tbb-1, tbb-2, tbb-4, tbb-6, tbc-10, timp-1, tli-1, tmyb-1, tpa-1, trpp-1, tsp-12, tsp-18, tsp-19, tsp-6, tsp-7, ttm-5, ubr-4, unc-101, unc-122, unc-29, unc-32, unc-38, unc-63, unc-71, vap-1, vap-2, vha-14, vha-2, vha-20, vha-5, vha-6, vha-7, vpr-1, wrm-1, xbx-6, zmp-2, zmp-3, zmp-5